# Arginine biosynthesis - Phormidium yuhuli
KEGG pathway pyh00220
Organism: Phormidium yuhuli (Prokaryotes > Bacteria > Cyanobacteriota > Phormidium)
Genes are placed on KEGG's reference pathway by orthology. The organism may not use every step.
Only part of this genome's gene assignments is listed here.
Class: Metabolism > Amino acid metabolism

Ornithine-ammonia cycle (module M00978, complete in this genome):
1) Ammonia => L-Glutamine. ATP + L-Glutamate + Ammonia <=> ADP + Orthophosphate + L-Glutamine (R00253, EC 6.3.1.2). Catalysed by glutamine synthetase: glnA (NEA10_06465).
2) L-Glutamine => Carbamoyl phosphate. 2 ATP + L-Glutamine + HCO3- + H2O <=> 2 ADP + Orthophosphate + L-Glutamate + Carbamoyl phosphate (R00575, EC 6.3.5.5). Catalysed by carbamoyl-phosphate synthase large subunit: carB (NEA10_12830); carbamoyl-phosphate synthase small subunit: carA (NEA10_19465).
3) Carbamoyl phosphate => L-Citrulline. Carbamoyl phosphate + L-Ornithine <=> Orthophosphate + L-Citrulline (R01398, EC 2.1.3.3). Catalysed by ornithine carbamoyltransferase: argF (NEA10_04155).
4) L-Citrulline => N-(L-Arginino)succinate. ATP + L-Citrulline + L-Aspartate <=> AMP + Diphosphate + N-(L-Arginino)succinate (R01954, EC 6.3.4.5). Catalysed by argininosuccinate synthase: NEA10_04370.
5) N-(L-Arginino)succinate => L-Arginine. N-(L-Arginino)succinate <=> Fumarate + L-Arginine (R01086, EC 4.3.2.1). Catalysed by argininosuccinate lyase: argH (NEA10_17230).
6) L-Arginine => CO2 + Ammonia. L-Arginine + 2 H2O <=> L-Ornithine + CO2 + 2 Ammonia (R13308, EC 3.5.3.27). Catalysed by arginine dihydrolase / ornithine cyclodeaminase: NEA10_18985.

Ornithine biosynthesis, glutamate => ornithine (module M00028, complete in this genome):
1) L-Glutamate => N-Acetyl-L-glutamate. Acetyl-CoA + L-Glutamate <=> CoA + N-Acetyl-L-glutamate (R00259, EC 2.3.1.1). Catalysed by glutamate N-acetyltransferase / amino-acid N-acetyltransferase: argJ (NEA10_05300).
2) N-Acetyl-L-glutamate => N-Acetyl-L-glutamate 5-phosphate. ATP + N-Acetyl-L-glutamate <=> ADP + N-Acetyl-L-glutamate 5-phosphate (R02649, EC 2.7.2.8). Catalysed by acetylglutamate kinase: argB (NEA10_16440).
3) N-Acetyl-L-glutamate 5-phosphate => N-Acetyl-L-glutamate 5-semialdehyde. N-Acetyl-L-glutamate 5-semialdehyde + Orthophosphate + NADP+ <=> N-Acetyl-L-glutamate 5-phosphate + NADPH + H+ (R03443, EC 1.2.1.38). Catalysed by N-acetyl-gamma-glutamyl-phosphate reductase: argC (NEA10_18835).
4) N-Acetyl-L-glutamate 5-semialdehyde => N-Acetylornithine. N-Acetylornithine + 2-Oxoglutarate <=> N-Acetyl-L-glutamate 5-semialdehyde + L-Glutamate (R02283, EC 2.6.1.11). Catalysed by acetylornithine/N-succinyldiaminopimelate aminotransferase: NEA10_03450.
5) N-Acetylornithine <=> L-Ornithine. N-Acetylornithine + L-Glutamate <=> L-Ornithine + N-Acetyl-L-glutamate (R02282, EC 2.3.1.35). Catalysed by glutamate N-acetyltransferase / amino-acid N-acetyltransferase: argJ.

Further reactions:
- L-Glutamate <=> Ammonia. L-Glutamate + NADP+ + H2O <=> 2-Oxoglutarate + Ammonia + NADPH + H+ (R00248, EC 1.4.1.4). Catalysed by glutamate dehydrogenase (NADP+): NEA10_10050.
- L-Glutamine => Ammonia. L-Glutamine + H2O <=> L-Glutamate + Ammonia (R00256, EC 3.5.1.2, 6.3.5.5). Catalysed by carbamoyl-phosphate synthase large subunit: carB; carbamoyl-phosphate synthase small subunit: carA; phosphoribosylformylglycinamidine synthase subunit PurQ / glutaminase: purQ (NEA10_17810).
- Urea => Ammonia + HCO3-. Urea + 2 H2O <=> HCO3- + 2 Ammonia (R13420, EC 3.5.1.5). Catalysed by urease subunit alpha: ureC (NEA10_11350); urease subunit beta: NEA10_11345; urease subunit gamma: ureA (NEA10_11340).
- 2-Oxoglutarate => L-Glutamate. L-Aspartate + 2-Oxoglutarate <=> Oxaloacetate + L-Glutamate (R00355, EC 2.6.1.1). Catalysed by aspartate aminotransferase: NEA10_07520.

Modules complete in this genome:
- Ornithine biosynthesis, glutamate => ornithine (M00028)
- Arginine biosynthesis, ornithine => arginine (M00844)
- Ornithine-ammonia cycle (M00978)
